superpathway of glyoxylate cycle and fatty acid degradation

Organism: Micromonas pusilla CCMP1545
Source: MpusillaCyc enzyme list, placed on PMN pathways by enzyme name (computationally predicted pathway/genome database)

Identifier: PWY-561
Pathway class: Generation of Precursor Metabolites and Energy
Sub-pathways: glyoxylate cycle; fatty acid β-oxidation II (peroxisome)
Linked pathways: phosphoenolpyruvate -> gluconeogenesis I
Evidence in the reference record: computational

Summary (from the reference record of this pathway):
General Information: This superpathway links the conversion of fatty acids to carbohydrates. The conversion via glyoxylate cycle has been studied primarily in oil seed plants such as castor bean, peanut, sunflower, oilseed rape and the model plant Arabidopsis thaliana where lipids rather than carbohydrates are the major seed storage reserve. In this process fatty acids are converted to soluble carbohydrates, normally sucrose, which is subsequently translocated from lipid storage cells such as seed endosperm to growing seedlings. In some oilseed plants, such as Arabidopsis, which store lipids mainly in cotyledons of embryo instead of in endosperms, the conversion of lipids to sucrose for translocation is less significant. Some evidence suggests that stored lipids are involved in respiration by filling in the TCA cycle with intermediate products of the glyoxylate cycle [PMID 11173291]. At the onset of seed germination, lipids are broken down to fatty acids in the lipid bodies. The derived fatty acids then enter the glyoxysomes, which are specialized form of peroxisomes only present temporarily during seed germination. Within the glyoxysomes, fatty acids are broken down to Acetyl-CoA through fatty acid β-oxidation II (core pathway). Acetyl-CoA then enters the glyoxylate cycle. The net result of the glyoxylate cycle is the conversion of two molecules of acetyl-CoA to one succinate molecule. Succinate is believed to diffuse out of the glyoxysome and is converted to malate in the mitochondrion by sharing some same reactions of the TCA cycle. In the cytosol, malate is further converted to oxaloacetate and enters the gluconeogenesis pathway to produce glucose and ultimately sucrose.

Steps:
1. fumarate + H2O <=> (S)-malate (EC 4.2.1.2; FUMHYDR-RXN)
   enzyme: fumarase C, encoded by E_GW1.1.390.1, MICPUC2.PG.C_40085
   follows step 13
[fatty acid β-oxidation II (peroxisome)]
2. a 2,3,4-saturated fatty acid + coenzyme A + ATP => a 2,3,4-saturated fatty acyl CoA + diphosphate + AMP (EC 6.2.1; ACYLCOASYN-RXN)
   no enzyme is linked to this step in the database
3. a 2,3,4-saturated fatty acyl CoA + dioxygen => a (2E)-2-enoyl-CoA + hydrogen peroxide (EC 1.3.3.6; RXN-11026)
   enzyme: acyl-CoA oxidase, encoded by GENEWISE1PLUS.C_1_T40146, MICPUC2.GENEWISE1PLUS.C_20219, GM1.299_G
4. a (2E)-2-enoyl-CoA + H2O <=> a 2,3,4-saturated (3S)-3-hydroxyacyl-CoA (EC 4.2.1.17; ENOYL-COA-HYDRAT-RXN)
   enzyme: enoyl-CoA hydratase, encoded by MICPUC2.PM.C_10036
5. a 2,3,4-saturated (3S)-3-hydroxyacyl-CoA + NAD+ <=> a 2,3,4-saturated 3-oxoacyl-CoA + NADH + H+ (EC 1.1.1.35; OHACYL-COA-DEHYDROG-RXN)
   enzyme: 3-hydroxyacyl-CoA dehydrogenase, encoded by MICPUC2.PM.C_10036
6. a 2,3,4-saturated 3-oxoacyl-CoA + coenzyme A => a 2,3,4-saturated fatty acyl CoA + acetyl-CoA (EC 2.3.1.16; KETOACYLCOATHIOL-RXN)
   enzyme: Acetyl-CoA C-acyltransferase, encoded by MICPUC2.PM.C_SCAFFOLD_11000010, MICPUC2.PG.C_SCAFFOLD_7000203
[glyoxylate cycle]
7. acetyl-CoA + H2O + oxaloacetate => citrate + coenzyme A + H+ (EC 2.3.3.3, 2.3.3.16, 2.3.3.1; CITSYN-RXN)
   enzyme: citrate synthase, encoded by MICPUC2.EUGENE.0000160292, MICPUC2.PM.C_SCAFFOLD_2000017, GENEMARK1.C_100219
   follows step 12
8. citrate <=> cis-aconitate + H2O (EC 4.2.1.3; ACONITATEDEHYDR-RXN)
   enzyme: aconitase, encoded by MICPUC2.GENEWISE1PLUS.C_20328, _PG.C_SCAFFOLD_14000103
9. cis-aconitate + H2O <=> D-threo-isocitrate (EC 4.2.1.3; ACONITATEHYDR-RXN)
   enzyme: aconitase, encoded by MICPUC2.GENEWISE1PLUS.C_20328, _PG.C_SCAFFOLD_14000103
10. D-threo-isocitrate => glyoxylate + succinate (EC 4.1.3.1; ISOCIT-CLEAV-RXN)
   no enzyme is linked to this step in the database
11. acetyl-CoA + H2O + glyoxylate => H+ + (S)-malate + coenzyme A (EC 2.3.3.9; MALSYN-RXN)
   no enzyme is linked to this step in the database
12. (S)-malate + NAD+ <=> oxaloacetate + NADH + H+ (EC 1.1.1.37; MALATE-DEH-RXN)
   enzyme: malate dehydrogenase, encoded by FGENESH2_KG.C_2_T20073, MICPUC2.E_GW1.12.58.1, FGENESH2_KG.C_60004, MICPUC2.PM.C_SCAFFOLD_1000029, E_GW1.4.1256.1, FGENESH3_KG.11_29_ISOTIG01016, MICPUC2.PM.C_110041, GENEWISE1.C_3_T10309, MICPUC2.GW1.8.76.1
13. an electron-transfer quinone + succinate [in] <=> an electron-transfer quinol + fumarate [in] (EC 1.3.5.1; RXN-14971; location: inner membrane (sensu Gram-negative Bacteria))
   enzyme: succinate dehydrogenase, encoded by GENEWISE1PLUS.C_15_T20141, PM.C_90285
   follows step 10
14. oxaloacetate + ATP <=> CO2 + phosphoenolpyruvate + ADP (EC 4.1.1.49; PEPCARBOXYKIN-RXN)
   no enzyme is linked to this step in the database
   follows step 12

Genes (24): E_GW1.1.390.1, MICPUC2.PG.C_40085, GENEWISE1PLUS.C_1_T40146, MICPUC2.GENEWISE1PLUS.C_20219, GM1.299_G, MICPUC2.PM.C_10036, MICPUC2.PM.C_SCAFFOLD_11000010, MICPUC2.PG.C_SCAFFOLD_7000203, MICPUC2.EUGENE.0000160292, MICPUC2.PM.C_SCAFFOLD_2000017, GENEMARK1.C_100219, MICPUC2.GENEWISE1PLUS.C_20328, _PG.C_SCAFFOLD_14000103, FGENESH2_KG.C_2_T20073, MICPUC2.E_GW1.12.58.1, FGENESH2_KG.C_60004, MICPUC2.PM.C_SCAFFOLD_1000029, E_GW1.4.1256.1, FGENESH3_KG.11_29_ISOTIG01016, MICPUC2.PM.C_110041, GENEWISE1.C_3_T10309, MICPUC2.GW1.8.76.1, GENEWISE1PLUS.C_15_T20141, PM.C_90285
